# Phytohormone action > signalling peptides > CRP (cysteine-rich-peptide) category > STIG1-peptide activity

Organism: Marchantia polymorpha
Source: MapMan bin assignment (MapMan store resource 538)

Phytohormone action > signalling peptides > CRP (cysteine-rich-peptide) category > STIG1-peptide activity > STIG1/GRI-precursor polypeptide (18):
mapoly0002s0248, mapoly0006s0229, mapoly0048s0085, mapoly0048s0086, mapoly0048s0087, mapoly0093s0062, mapoly0093s0063, mapoly0117s0036, mapoly0117s0037, mapoly0117s0038, mapoly0117s0039, mapoly0117s0040, mapoly0117s0041, mapoly0117s0042, mapoly0117s0043, mapoly0117s0044, mapoly0139s0014, mapoly0140s0018

Identifier: 11.10.2.2
Parent bin: Phytohormone action > signalling peptides > CRP (cysteine-rich-peptide) category
Child terms with annotated genes: Phytohormone action > signalling peptides > CRP (cysteine-rich-peptide) category > STIG1-peptide activity > STIG1/GRI-precursor polypeptide (18)
